MapMan bin: Phytohormone action > ethylene > perception and signal transduction > receptor regulatory factor (RTE/RTH)
Species: Trochodendron aralioides
Database: MapMan bin assignment (PLAZA 5.0)
Identifier: 11.5.2.2
Parent bin: Phytohormone action > ethylene > perception and signal transduction

Genes assigned to this bin (4):
TAR626G0093, TAR381G0056, TAR633G0097, TAR624G0198
